# Phytohormone action > abscisic acid > biosynthesis > xanthoxin oxidase molybdopterin sulfurase (ABA3)

Organism: Oryza sativa Kitaake
Source: MapMan bin assignment (PLAZA 5.0)

Genes assigned to this bin (1):
- OsKitaake06g248100

Identifier: 11.1.1.6
Parent bin: Phytohormone action > abscisic acid > biosynthesis
